Organism: Talaromyces rugulosus. Proteins placed by automatic annotation (unreviewed entries).

Member: glycogen(starch) synthase (EC 2.4.1.11). Genes: TRUGW13939_10831 (A0A7H8RB41)
  [(1->4)-alpha-D-glucosyl](n) + UDP-alpha-D-glucose = [(1->4)-alpha-D-glucosyl](n+1) + UDP + H(+) [RHEA:18549]
Other members. Genes: TRUGW13939_09552 (A0A7H8RCW5)

Pathway: glycogen biosynthesis (glycan biosynthesis) in Talaromyces rugulosus.
